Organism: Bos taurus

Inferred computationally, by protein orthology, from the curated human pathway; names of forms and residue numbers follow that pathway's proteins.

Steps, following the curated links (steps without a link are placed after those that make their inputs):

Step 1. Dimethyl fumarate modifies Cys191 in GSDMD
Inputs: fumarate analogs + GSDMD
Outputs: S-(2-succinyl)-C191-GSDMD
Takes place in: cytosol
Where:
  fumarate analogs = any of DMF, Vumerity®
  DMF = dimethyl fumarate [Guide to Pharmacology:7045]
  Vumerity® = diroximel fumarate [Guide to Pharmacology:10525]
  S-(2-succinyl)-C191-GSDMD: with S-(2-succinyl)-L-cysteine at 191
PMID: 29539421, 31191857, 27383986, 29898893, 26611636, 32166281, 26375003, 27281216, 32550001, 26508369, 27418190, 29793924, 26375259, 31467036, 32820063, 31284572

Step 2. CASP1 cleaves GSDMD
Inputs: GSDMD
Outputs: GSDMD(1-275) + GSDMD(276-484)
Takes place in: cytosol
Catalyst: Caspase-1 tetramer, cysteine-type endopeptidase activity (EC 3.4.22.-)
Negative regulators: Caspase-3 | S-(2-succinyl)-C191-GSDMD
Where:
  Caspase-1 tetramer = complex of 2 CASP1(120-197):CASP1(317-404)
  CASP1(120-197):CASP1(317-404) = complex of CASP1(120-297), CASP1(317-404)
  Caspase-3 = complex of 2 CASP3(29-175):CASP3(176-277)
  CASP3(29-175):CASP3(176-277) = complex of CASP3(29-175), CASP3(176-277)
PMID: 28928145, 29990470, 31548300, 29891674, 32553275, 29177860, 26611636, 26375003, 27281216, 31097341, 29195811, 27418190, 32109412
Follows, from another pathway: Caspase-1 active tetramer formation
Followed by: step 6, step 10, step 11

Step 3. ELANE cleaves GSDMD
Inputs: GSDMD
Outputs: GSDMD(1-268) + GSDMD(269-484)
Takes place in: cytosol
Catalyst: ELANE, serine-type endopeptidase activity (EC 3.4.21.-)
PMID: 29539421, 28990587, 32371889, 30143555, 33202203, 32740860
Followed by: step 6, step 10, step 11

Step 4. CASP4 cleaves GSDMD
Inputs: GSDMD
Outputs: GSDMD(1-275) + GSDMD(276-484)
Takes place in: cytosol
Catalyst: activated CASP4, cysteine-type endopeptidase activity (EC 3.4.22.-)
Negative regulators: Caspase-3
Where:
  activated CASP4 = complex of 2 CASP4(?81-270):CASP4(290-377)
  CASP4(?81-270):CASP4(290-377) = complex of CASP4(290-377), CASP13 (CASP4)(-1-270)
PMID: 28928145, 29891674, 25119034, 25964352, 33883744, 27383986, 29177860, 29339744, 26375003, 33187725, 27281216, 37275856, 26508369, 31097341, 29195811, 27418190, 27339137, 26375259, 32109412, 24879791
Followed by: step 6, step 10, step 11

Step 5. CASP5 cleaves GSDMD
Inputs: GSDMD
Outputs: GSDMD(1-275) + GSDMD(276-484)
Takes place in: cytosol
Catalyst: activated CASP5, cysteine-type endopeptidase activity (EC 3.4.22.-)
Negative regulators: Caspase-3
Where:
  activated CASP5 = complex of 2 CASP5(137-327):CASP5(347-434)
  CASP5(137-327):CASP5(347-434) = complex of CASP13 (CASP4)(347-434), CASP13 (CASP4)(137-327)
PMID: 28928145, 29990470, 31690840, 29891674, 25119034, 33692549, 27383986, 29177860, 26375003, 27281216, 26508369, 31097341, 29195811, 27418190, 27339137, 26375259, 32109412
Follows, from another pathway: CASP5 autocatalysis on LPS micelles
Followed by: step 6, step 10, step 11

Step 6. GSDMD (1-275) binds PIPs
Inputs: GSDMD(1-275) [cytosol] + PIPs [plasma membrane]
Outputs: GSDMD (1-275):PIPs [plasma membrane]
Where:
  PIPs = any of PIP3, PIP2, PI4P
  PIP3 = 1-phosphatidyl-1D-myo-inositol 3,4,5-trisphosphate(7-)
  PIP2 = 1-phosphatidyl-1D-myo-inositol 4,5-bisphosphate(5-)
  PI4P = 1-phosphatidyl-1D-myo-inositol 4-phosphate
  GSDMD (1-275):PIPs = complex of GSDMD(1-275), PIPs
PMID: 29990470, 26375003, 27281216, 27418190, 27383986, 29898893
Followed by: step 7

Step 7. GSDMD oligomerizes into arc-, slit-shaped structures
Inputs: GSDMD (1-275):PIPs [plasma membrane] + 2 GSDMD(1-275) [cytosol]
Outputs: GSDMD oligomer:PIPs [plasma membrane]
Negative regulators: dithiocarb-C191-GSDMD(1-275) [cytosol]
Where:
  GSDMD oligomer:PIPs = complex of 3 GSDMD(1-275), PIPs
  dithiocarb-C191-GSDMD(1-275): with modified L-cysteine residue at 191
PMID: 26375003, 27281216, 27418190, 27383986, 29898893
Followed by: step 8

Step 8. GSDMD forms ring‐shaped oligomers
Inputs: 3 GSDMD oligomer:PIPs
Outputs: GSDMD pore complex
Takes place in: plasma membrane
Negative regulators: ESCRT-III [cytosol] | dithiocarb-C191-GSDMD(1-275) [cytosol]
Where:
  GSDMD pore complex = complex of 3 GSDMD oligomer:PIPs
  ESCRT-III = complex of CHMP3, CHMP2, CHMP4, CHMP6, CHMP7
  CHMP2 = any of CHMP2A, CHMP2B
  CHMP4 = any of CHMP4A, CHMP4B, CHMP4C
PMID: 27281216, 26375003, 27418190, 27383986, 29898893, 30467171

Step 9. Interleukin-1 family are secreted
Inputs: Interleukin-1 family [cytosol]
Outputs: Interleukin-1 family [extracellular region]
Activators (+): GSDMD pore complex [plasma membrane]
Where:
  Interleukin-1 family = any of IL1B(117-269), IL18(37-193), 2xMyri-IL1A
  2xMyri-IL1A: with N6-myristoyl-L-lysine at 82, N6-myristoyl-L-lysine at 83
PMID: 20495003, 24201029, 19250700, 15192144, 30352992, 27071119, 17641058, 29571971, 24453255, 12660148, 11728343
Follows, from another pathway: CASP4 cleaves IL18 at D36; CASP4 cleaves IL1B at D116; CASP5 cleaves IL18 at D36; Interleukin-1 family precursors are cleaved by caspase-1
Leads on, in another pathway, to: Interleukin-1 receptor type 2 binds Interleukin 1; IL1B,Myr82K-Myr83K-IL1A:IL1R1

Step 10. GSDMD (1-275) binds bacterial cardiolipin
Inputs: cardiolipin [plasma membrane] + GSDMD(1-275) [cytosol]
Outputs: GSDMD(1-275):cardiolipin [plasma membrane]
Where:
  GSDMD(1-275):cardiolipin = complex of cardiolipin, GSDMD(1-275)
PMID: 27281216, 30976076, 27383986

Step 11. GSDMD (1-275) binds cardiolipin
Inputs: CL [mitochondrial outer membrane] + GSDMD(1-275) [cytosol]
Outputs: GSDMD(1-275):cardiolipin [mitochondrial outer membrane]
Where:
  CL = cardiolipin
PMID: 27281216, 26375003, 32164878, 29666477, 30976076, 29034233, 27383986, 29898893, 14573790

Step 12. Disulfiram covalently modifies Cys191 in GSDMD
Inputs: GSDMD(1-275) + Antabuse
Outputs: dithiocarb-C191-GSDMD(1-275) + diethyldithiocarbamic acid
Takes place in: cytosol
Where:
  Antabuse = disulfiram [Guide to Pharmacology:7168]
PMID: 29539421, 30143556, 31191857, 32367036, 27383986, 29898893, 26611636, 32166281, 26375003, 27281216, 32550001, 26508369, 27418190, 26375259, 32820063, 27932073, 31284572

Step 13. CASP3 cleaves GSDME
Inputs: GSDME
Outputs: GSDME(1-270) + GSDME (271-496)
Takes place in: cytosol
Catalyst: Caspase-3, cysteine-type endopeptidase activity (EC 3.4.22.-)
PMID: 11297734, 30993897, 22493364, 18223688, 30976076, 28459430, 32188940, 30710195, 33278357, 33133646, 32565942, 29491424, 30564238, 28045099, 18346456, 17083569, 31501419, 28404884, 30804337
Follows, from another pathway: Activation of caspase-3; Cleavage of Procaspase-3 by the apoptosome
Followed by: step 18, step 15

Step 14. GZMB cleaves GSDME
Inputs: GSDME
Outputs: GSDME(1-270) + GSDME (271-496)
Takes place in: cytosol
Catalyst: GZMB, serine-type endopeptidase activity (EC 3.4.21.-)
PMID: 31953257, 32188940
Followed by: step 18, step 15

Step 15. GSDME (1-270) binds PIPs
Inputs: GSDME(1-270) [cytosol] + PIPs [plasma membrane]
Outputs: GSDME (1-270):PIPs [plasma membrane]
Where:
  GSDME (1-270):PIPs = complex of GSDME(1-270), PIPs
PMID: 28045099, 28459430
Followed by: step 16

Step 16. GSDME oligomerizes
Inputs: 2 GSDME(1-270) [cytosol] + GSDME (1-270):PIPs [plasma membrane]
Outputs: GSDME oligomer:PIP [plasma membrane]
Where:
  GSDME oligomer:PIP = complex of 3 GSDME(1-270), 2 PIPs
PMID: 27281216, 29990470, 26375003, 30976076, 28045099, 27383986, 29898893, 28459430

Step 17. HMGB1 release from cells
Inputs: HMGB1 [nucleoplasm]
Outputs: HC23,45-HMGB1 [extracellular region]
Activators (+): GSDME oligomer:PIP [plasma membrane] | GSDMD pore complex [plasma membrane]
Where:
  HC23,45-HMGB1: with L-cystine (cross-link) at 23
PMID: 12110890, 22344226, 23194089, 18300566, 15331624, 22293756, 16855214, 20802146, 12149489, 10952726, 24846056, 14532127, 21093407, 23797067, 23446148
Leads on, in another pathway, to: HMGB1 binds LTP; HMGB1 binds LPS; HMGB1 binds TLR4:MD2

Step 18. GSDME (1-270) binds cardiolipin
Inputs: GSDME(1-270) [cytosol] + CL [mitochondrial outer membrane]
Outputs: GSDME:cardiolipin [mitochondrial outer membrane]
Where:
  GSDME:cardiolipin = complex of GSDME(1-270), CL
PMID: 27281216, 30976076, 28045099, 29034233, 29898893, 28459430, 14573790

Step 19. Release of Cytochrome c from mitochondria
Inputs: CYCS [mitochondrial intermembrane space]
Outputs: CYCS [cytosol]
Activators (+): GSDME:cardiolipin [mitochondrial outer membrane] | GSDMD(1-275):cardiolipin [mitochondrial outer membrane] | Activated BAX,BAK oligomers [mitochondrial outer membrane]
Where:
  Activated BAX,BAK oligomers = any of Activated BAX, Active oligomeric BAK
  Activated BAX = complex of 2 BAX
  Active oligomeric BAK = complex of 2 BAK1
PMID: 12660240, 12941691
Follows, from another pathway: Translocation of tBID to mitochondria; Oligomerization of BAX at the mitochondrial membrane; Oligomerization of BAK at the mitochondrial membrane
Leads on, in another pathway, to: CYCS binds to APAF1; Cytochrome c-mediated apoptotic response; Formation of apoptosome

Step 20. CASP3 cleaves GSDMD
Inputs: GSDMD
Outputs: GSDMD(1-87) + GSDMD(88-484)
Takes place in: cytosol
Catalyst: Caspase-3, cysteine-type endopeptidase activity (EC 3.4.22.-)
PMID: 28392147

Participating genes (22): BAK1, BAX, CASP1, CASP3, CASP4, CHMP2A, CHMP2B, CHMP3, CHMP4A, CHMP4B, CHMP4C, CHMP6, CHMP7, CYCS, ELANE, GSDMD, GSDME, GZMB, HMGB1, IL18, IL1A, IL1B

These steps make up the pathway: Pyroptosis
Reactome R-BTA-5620971; GO: pyroptotic inflammatory response (GO:0070269)

Part of: Regulated Necrosis

PMID: 29990470, 28928145, 29539421, 31690840, 32093389, 30976076, 29500178, 26611636, 32188940, 29195811, 31097341, 27418190, 32299851, 29695864, 30352992, 28619472, 31611559, 28462526, 27932073, 29362479, 30361383, 29891674, 33033617, 27383986, 29576317, 29177860, 29898893, 31802832, 28392147, 30381458, 27281216, 26375003, 30948788, 26375259, 32917873, 32268091